KBase model GCF_001889105.1: Fatty Acid Degradation
Organism: Sinorhizobium americanum
5 reactions and 13 genes.
The model file names no subsystems; reactions are grouped by the subsystem or pathway that their identifiers have in BiGG, VMH, KEGG or MetaCyc, so a group may be only a fragment of its pathway.

1. (S)-3-Hydroxybutanoyl-CoA:NAD+ oxidoreductase, EC 1.1.1.211, 1.1.1.35
   NAD + (S)-3-Hydroxybutyryl-CoA <-> NADH + H+ + Acetoacetyl-CoA  (cytosol)
   Genes: SAMCFNEI73_RS02535 and SAMCFNEI73_RS31355 and SAMCFNEI73_RS12105 and SAMCFNEI73_RS13955

2. Acetyl-CoA:acetyl-CoA C-acetyltransferase, EC 2.3.1.9
   2 Acetyl-CoA <-> CoA + Acetoacetyl-CoA  (cytosol)
   Genes: (SAMCFNEI73_RS16140 and SAMCFNEI73_RS04455 and SAMCFNEI73_RS02540) or (SAMCFNEI73_RS24070 and SAMCFNEI73_RS04455 and SAMCFNEI73_RS02540 and SAMCFNEI73_RS17440 and SAMCFNEI73_RS16140)

3. (S)-3-Hydroxybutanoyl-CoA 3-epimerase, EC 5.1.2.3
   (S)-3-Hydroxybutyryl-CoA <-> (R)-3-Hydroxybutanoyl-CoA  (cytosol)
   Genes: SAMCFNEI73_RS02535 and SAMCFNEI73_RS13955

4. (S)-3-Hydroxybutanoyl-CoA hydro-lyase, EC 4.2.1.-, 4.2.1.17, 4.2.1.55
   (S)-3-Hydroxybutyryl-CoA <-> H2O + Crotonyl-CoA  (cytosol)
   Genes: SAMCFNEI73_RS13955 and SAMCFNEI73_RS04380 and SAMCFNEI73_RS12105 and SAMCFNEI73_RS28810 and SAMCFNEI73_RS06490

5. Butanoyl-CoA:oxygen 2-oxidoreductase, EC 1.3.3.6, 1.3.8.1, 1.3.99.-
   Crotonyl-CoA + FADH2 -> FAD + H+ + Butyryl-CoA  (cytosol)
   Genes: SAMCFNEI73_RS25280